Organism: Epilithonimonas mollis. Proteins placed by automatic annotation (unreviewed entries).

Sub-pathway: (S)-malate from isocitrate
Step 2 of 2: malate synthase (EC 2.3.3.9). Genes: SAMN05444371_2356 (A0A1M6SBH3)
  glyoxylate + acetyl-CoA + H2O = (S)-malate + CoA + H(+) [RHEA:18181]

Pathway: glyoxylate cycle (carbohydrate metabolism) in Epilithonimonas mollis.
